A KEGG organism pathway
Organism: Coxiella-like endosymbiont of Amblyomma americanum (Prokaryotes > Bacteria > other Gammaproteobacteria > unclassified Coxiellaceae)
Derived from the reference map by orthology, which does not show that the pathway is active here.
Only part of this genome's gene assignments is listed here.

## Genes
- B1F76_02355: alanine racemase [K01775; EC 5.1.1.1]
- B1F76_02225: D-alanine--D-alanine ligase [K01921; EC 6.3.2.4]
- B1F76_01395: undecaprenyldiphospho-muramoylpentapeptide beta-N-acetylglucosaminyltransferase [K02563; EC 2.4.1.227]

The pathway described above: Vancomycin resistance - Coxiella-like endosymbiont of Amblyomma americanum
KEGG pathway ceq01502
Class: Human Diseases > Drug resistance: antimicrobial
